Organism: Arachnia propionica. Proteins placed by automatic annotation (unreviewed entries).

Member: D-alanine--D-alanine ligase (EC 6.3.2.4). Genes: ddl_1 (NCTC12967_01307, A0A3N4CWX5), ddl_2 (NCTC12967_03071, A0A448N2S5)
  2 D-alanine + ATP = D-alanyl-D-alanine + ADP + phosphate + H(+) [RHEA:11224]
Member: UDP-N-acetylmuramate dehydrogenase (EC 1.3.1.98). Genes: murB (NCTC12967_02241, A0A448N0S7)
  UDP-N-acetyl-alpha-D-muramate + NADP(+) = UDP-N-acetyl-3-O-(1-carboxyvinyl)-alpha-D-glucosamine + NADPH + H(+) [RHEA:12248]
Member: glutamate racemase (EC 5.1.1.3). Genes: murI (NCTC12967_00925, A0A3S4UTS8)
  L-glutamate = D-glutamate [RHEA:12813]
Member: UDP-N-acetylmuramoyl-L-alanine--D-glutamate ligase (EC 6.3.2.9). Genes: murD_1 (NCTC12967_01866, A0A3N4D7Z7)
  UDP-N-acetyl-alpha-D-muramoyl-L-alanine + D-glutamate + ATP = UDP-N-acetyl-alpha-D-muramoyl-L-alanyl-D-glutamate + ADP + phosphate + H(+) [RHEA:16429]
Member: UDP-N-acetylmuramate--L-alanine ligase (EC 6.3.2.8). Genes: murC (NCTC12967_01863, A0A3N4DAY2)
  UDP-N-acetyl-alpha-D-muramate + L-alanine + ATP = UDP-N-acetyl-alpha-D-muramoyl-L-alanine + ADP + phosphate + H(+) [RHEA:23372]
Member: UDP-N-acetylmuramoyl-L-alanyl-D-glutamate--2,6-diaminopimelate ligase (EC 6.3.2.13). Genes: murE (NCTC12967_01869, A0A3S4W7K1)
  UDP-N-acetyl-alpha-D-muramoyl-L-alanyl-D-glutamate + meso-2,6-diaminopimelate + ATP = UDP-N-acetyl-alpha-D-muramoyl-L-alanyl-gamma-D-glutamyl-meso-2,6-diaminopimelate + ADP + phosphate + H(+) [RHEA:23676]
Member: UDP-N-acetylmuramoyl-tripeptide--D-alanyl-D-alanine ligase (EC 6.3.2.10). Genes: murF (NCTC12967_01868, A0A3N4D1C1)
  D-alanyl-D-alanine + UDP-N-acetyl-alpha-D-muramoyl-L-alanyl-gamma-D-glutamyl-meso-2,6-diaminopimelate + ATP = UDP-N-acetyl-alpha-D-muramoyl-L-alanyl-gamma-D-glutamyl-meso-2,6-diaminopimeloyl-D-alanyl-D-alanine + ADP + phosphate + H(+) [RHEA:28374]
Member: phospho-N-acetylmuramoyl-pentapeptide-transferase (EC 2.7.8.13). Genes: mraY (NCTC12967_01867, A0A3N4D4U2)
  UDP-N-acetyl-alpha-D-muramoyl-L-alanyl-gamma-D-glutamyl-meso-2,6-diaminopimeloyl-D-alanyl-D-alanine + di-trans,octa-cis-undecaprenyl phosphate = di-trans,octa-cis-undecaprenyl diphospho-N-acetyl-alpha-D-muramoyl-L-alanyl-D-glutamyl-meso-2,6-diaminopimeloyl-D-alanyl-D-alanine + UMP [RHEA:28386]
Member: undecaprenyldiphospho-muramoylpentapeptide beta-N-acetylglucosaminyltransferase (EC 2.4.1.227). Genes: murG (NCTC12967_01864, A0A3S4UD17)
  di-trans,octa-cis-undecaprenyl diphospho-N-acetyl-alpha-D-muramoyl-L-alanyl-D-glutamyl-meso-2,6-diaminopimeloyl-D-alanyl-D-alanine + UDP-N-acetyl-alpha-D-glucosamine = di-trans,octa-cis-undecaprenyl diphospho-[N-acetyl-alpha-D-glucosaminyl-(1->4)]-N-acetyl-alpha-D-muramoyl-L-alanyl-D-glutamyl-meso-2,6-diaminopimeloyl-D-alanyl-D-alanine + UDP + H(+) [RHEA:31227]
Member: lipid II isoglutaminyl synthase (glutamine-hydrolyzing) (EC 6.3.5.13); glutaminase (EC 3.5.1.2). Genes: gatD (NCTC12967_02989, A0A448N2J6)
  beta-D-GlcNAc-(1->4)-Mur2Ac(oyl-L-Ala-gamma-D-Glu-L-Lys-D-Ala-D-Ala)-di-trans,octa-cis-undecaprenyl diphosphate + L-glutamine + ATP + H2O = beta-D-GlcNAc-(1->4)-Mur2Ac(oyl-L-Ala-D-isoglutaminyl-L-Lys-D-Ala-D-Ala)-di-trans,octa-cis-undecaprenyl diphosphate + L-glutamate + ADP + phosphate + H(+) [RHEA:57928]
  L-glutamine + H2O = L-glutamate + NH4(+) [RHEA:15889]
Member: lipid II isoglutaminyl synthase (glutamine-hydrolyzing) (EC 6.3.5.13). Genes: murD_2 (NCTC12967_02990, A0A448N2S1)
  beta-D-GlcNAc-(1->4)-Mur2Ac(oyl-L-Ala-gamma-D-Glu-L-Lys-D-Ala-D-Ala)-di-trans,octa-cis-undecaprenyl diphosphate + L-glutamine + ATP + H2O = beta-D-GlcNAc-(1->4)-Mur2Ac(oyl-L-Ala-D-isoglutaminyl-L-Lys-D-Ala-D-Ala)-di-trans,octa-cis-undecaprenyl diphosphate + L-glutamate + ADP + phosphate + H(+) [RHEA:57928]
  beta-D-GlcNAc-(1->4)-Mur2Ac(oyl-L-Ala-gamma-D-O-P-Glu-L-Lys-D-Ala-D-Ala)-di-trans,octa-cis-undecaprenyl diphosphate + NH4(+) = beta-D-GlcNAc-(1->4)-Mur2Ac(oyl-L-Ala-D-isoglutaminyl-L-Lys-D-Ala-D-Ala)-di-trans,octa-cis-undecaprenyl diphosphate + phosphate + H(+) [RHEA:57932]
  beta-D-GlcNAc-(1->4)-Mur2Ac(oyl-L-Ala-gamma-D-Glu-L-Lys-D-Ala-D-Ala)-di-trans,octa-cis-undecaprenyl diphosphate + ATP = beta-D-GlcNAc-(1->4)-Mur2Ac(oyl-L-Ala-gamma-D-O-P-Glu-L-Lys-D-Ala-D-Ala)-di-trans,octa-cis-undecaprenyl diphosphate + ADP [RHEA:59488]
Other members. Genes: NCTC12967_01723 (A0A3S4U617), NCTC12967_01538 (A0A3S4UEY8)

Pathway: peptidoglycan biosynthesis (cell wall biogenesis) in Arachnia propionica.
